Vitamin B6 metabolism in unclassified Lachnospiraceae (metagenomic species pangenome msp_1819)
Subsystem of Gut microbiome atlas model msp_1819, a genome-scale metabolic model of unclassified Lachnospiraceae (metagenomic species pangenome msp_1819). It holds 7 reactions.
The model file names no subsystems; reactions are grouped by the subsystem or pathway that their identifiers have in BiGG, VMH, KEGG or MetaCyc, so a group may be only a fragment of its pathway.

- ATP + Pyridoxal => ADP + Pyridoxal phosphate in the cytosol. ATP:pyridoxal 5'-phosphotransferase (EC 2.7.1.35), no gene assigned.
- NADPH + H+ + Pyridoxal => NADP + Pyridoxol in the cytosol. Pyridoxine:NADP+ 4-oxidoreductase (EC 1.1.1.65), no gene assigned.
- ATP + Pyridoxol => ADP + Pyridoxine phosphate in the cytosol. ATP:pyridoxal 5'-phosphotransferase (EC 2.7.1.35), no gene assigned.
- ATP + PM => ADP + Pyridoxamine phosphate in the cytosol. ATP:pyridoxal 5'-phosphotransferase (EC 2.7.1.35), no gene assigned.
- 2-Oxoglutarate + 4-(Phosphonooxy)-threonine <=> L-Glutamate + 2-Oxo-3-hydroxy-4-phosphobutanoate in the cytosol. O-Phospho-4-hydroxy-L-threonine:2-oxoglutarate aminotransferase (EC 2.6.1.52), no gene assigned.
- H2O + 4-(Phosphonooxy)-threonine => Phosphate + H+ + 4-Hydroxy-L-threonine in the cytosol. O-Phospho-4-hydroxy-L-threonine phospho-lyase (adding water) (EC 4.2.3.1), no gene assigned.
- 1-deoxy-D-xylulose5-phosphate + 3-Amino-2-oxopropyl phosphate => 2 H2O + Phosphate + 2 H+ + Pyridoxine phosphate in the cytosol. pyridoxine 5'-phosphate synthase (EC 2.6.99.2), no gene assigned.